Organism: Chenopodium quinoa
Source: MapMan bin assignment (MapMan store resource 546)

Subgroup 1 (2):
aur62017440-ra, aur62037815-ra

Subgroup 2 (27):
aur62020657-ra, aur62021158-ra, aur62028073-ra, aur62043898-ra, aur62009857-ra, aur62001319-ra, aur62033923-ra, aur62002235-ra, aur62004363-ra, aur62025701-ra, aur62004362-ra, aur62020730-ra, aur62009114-ra, aur62009856-ra, aur62022572-ra, aur62003429-ra, aur62001512-ra, aur62038718-ra, aur62029028-ra, aur62001513-ra, aur62039146-ra, aur62039147-ra, aur62027983-ra, aur62015447-ra, aur62021125-ra,
aur62031419-ra, aur62001794-ra

MapMan bin: Protein modification > phosphorylation > TKL protein kinase superfamily > RLCK-IX receptor-like protein kinase families
Identifier: 18.4.1.39
Parent bin: Protein modification > phosphorylation > TKL protein kinase superfamily
Child terms with annotated genes: Protein modification > phosphorylation > TKL protein kinase superfamily > RLCK-IX receptor-like protein kinase families > receptor-like protein kinase (RLCK-IXa) (2); Protein modification > phosphorylation > TKL protein kinase superfamily > RLCK-IX receptor-like protein kinase families > receptor-like protein kinase (RLCK-IXb) (27)
